# Cyanoamino acid metabolism - Gracilibacillus salinarum
KEGG pathway gsm00460
Organism: Gracilibacillus salinarum (Prokaryotes > Bacteria > Bacilli > Gracilibacillus)
Projected from a reference pathway through KEGG orthologs, so not all of it need apply to this organism.
Class: Metabolism > Metabolism of other amino acids

[Reactions]
L-Asparagine => L-Aspartate. L-Asparagine + H2O <=> L-Aspartate + Ammonia (R00485, EC 3.5.1.1). Catalysed by L-asparaginase: MUN87_03045.
3-Cyano-L-alanine => gamma-Glutamyl-beta-cyanoalanine. 3-Cyano-L-alanine + L-Glutamate <=> gamma-Glutamyl-beta-cyanoalanine + H2O (R03970, EC 2.3.2.2). Catalysed by gamma-glutamyltranspeptidase / glutathione hydrolase: ggt (MUN87_15870).
3-Aminopropiononitrile => gamma-Glutamyl-beta-aminopropiononitrile. 3-Aminopropiononitrile + L-Glutamate <=> gamma-Glutamyl-beta-aminopropiononitrile + H2O (R03971, EC 2.3.2.2). Catalysed by gamma-glutamyltranspeptidase / glutathione hydrolase: ggt.
Dhurrin => (S)-4-Hydroxymandelonitrile. Dhurrin + H2O <=> (S)-4-Hydroxymandelonitrile + beta-D-Glucose (R10035, EC 3.2.1.21). Catalysed by beta-glucosidase: MUN87_05280, MUN87_21110; beta-glucosidase: MUN87_20775.
Glycine <=> L-Serine. 5,10-Methylenetetrahydrofolate + Glycine + H2O <=> Tetrahydrofolate + L-Serine (R00945, EC 2.1.2.1). Catalysed by glycine hydroxymethyltransferase: MUN87_09455.
Prunasin => Mandelonitrile. Prunasin + H2O <=> Mandelonitrile + D-Glucose (R02558, EC 3.2.1.21). Catalysed by beta-glucosidase: MUN87_05280, MUN87_21110; beta-glucosidase: MUN87_20775.
Amygdalin => Prunasin. Prunasin + D-Glucose <=> Amygdalin + H2O (R02985, EC 3.2.1.21). Catalysed by beta-glucosidase: MUN87_05280, MUN87_21110; beta-glucosidase: MUN87_20775.
Lotaustralin => (2R)-2-Hydroxy-2-methylbutanenitrile. Lotaustralin + H2O <=> (2R)-2-Hydroxy-2-methylbutanenitrile + beta-D-Glucose (R10039, EC 3.2.1.21). Catalysed by beta-glucosidase: MUN87_05280, MUN87_21110; beta-glucosidase: MUN87_20775.
Linamarin => Acetone cyanohydrin. Linamarin + H2O <=> Acetone cyanohydrin + beta-D-Glucose (R10040, EC 3.2.1.21). Catalysed by beta-glucosidase: MUN87_05280, MUN87_21110; beta-glucosidase: MUN87_20775.
